One subsystem of EMBL GEMs Streptomyces virginiae NRRL ISP 5094, a genome-scale metabolic model of Streptomyces virginiae NRRL ISP 5094: 10 reactions and 8 genes.
The model file names no subsystems; reactions are grouped by the subsystem or pathway that their identifiers have in BiGG, VMH, KEGG or MetaCyc, so a group may be only a fragment of its pathway.

- CoA + H2O => 2 H+ + Pantetheine 4'-phosphate + Adenosine 3',5'-bisphosphate in the cytosol. Acyl Carrier Protein Synthase (EC 3.6.1.-), encoded by WP_030817490.1.
- Chorismate + H+ + IMP + Phosphoenolpyruvate => CO2 + 2 Phosphate + Pyruvate + Futalosine in the cytosol. Futalosine synthase, encoded by WP_030902028.1.
- H2O + Futalosine => Hypoxanthine + De-hypoxanthine futalosine in the cytosol. Futalosine hydrolase (EC 3.2.2.26), no gene assigned.
- 2 S-Adenosyl-L-methionine + 2 Flavodoxin reduced + De-hypoxanthine futalosine => 2 5'-Deoxyadenosine + 2 Flavodoxin semi oxidized + 2 L-Methionine + Cyclic de-hypoxanthine futalosine in the cytosol. Dehypoxanthinylfutalosine cyclase, encoded by WP_030831868.1 or WP_030902024.1.
- Cyclic de-hypoxanthine futalosine => 1,4-Dihydroxy-2-naphthoate + D-Glyceraldehyde in the cytosol. 1,4-dihydroxy-6-naphthoate synthase, encoded by WP_030823509.1.
- 4-Amino-5-hydroxymethyl-2-methylpyrimidine + CTP => 4-Amino-2-methyl-5-phosphomethylpyrimidine + CDP + H+ in the cytosol. Hydroxymethylpyrimidine kinase (CTP), encoded by WP_030898026.1.
- 4-Amino-5-hydroxymethyl-2-methylpyrimidine + UTP => 4-Amino-2-methyl-5-phosphomethylpyrimidine + H+ + UDP in the cytosol. Hydroxymethylpyrimidine kinase (UTP), encoded by WP_030898026.1.
- 4-Amino-5-hydroxymethyl-2-methylpyrimidine + GTP => 4-Amino-2-methyl-5-phosphomethylpyrimidine + GDP + H+ in the cytosol. Hydroxymethylpyrimidine kinase (GTP), encoded by WP_030898026.1.
- 2-C-methyl-D-erythritol 2,4-cyclodiphosphate + H+ + Ferredoxin (reduced form 4:2) => 1-hydroxy-2-methyl-2-(E)-butenyl 4-diphosphate + H2O + Ferredoxin (oxidized form 4:2) in the cytosol. 2C-methyl-D-erythritol 2,4 cyclodiphosphate dehydratase, encoded by WP_030823893.1.
- D-4'-Phosphopantothenate + CTP + L-Cysteine => N-((R)-4-Phosphopantothenoyl)-L-cysteine + CDP + H+ + Phosphate in the cytosol. Phosphopantothenate-cysteine ligase (EC 6.3.2.5), encoded by WP_030830239.1.

Subsystem: Vitamins and Cofactor Biosynthesis